Organism: Succinatimonas hippei YIT 12066. Proteins placed by automatic annotation (unreviewed entries).

Member: fructose-bisphosphatase (EC 3.1.3.11). Genes: fbp (HMPREF9444_01861, E8LM76)
  beta-D-fructose 1,6-bisphosphate + H2O = beta-D-fructose 6-phosphate + phosphate [RHEA:11064]
Member: glucose-6-phosphate isomerase (EC 5.3.1.9). Genes: pgi (HMPREF9444_01678, E8LLR1)
  alpha-D-glucose 6-phosphate = beta-D-fructose 6-phosphate [RHEA:11816]
Member: triose-phosphate isomerase (EC 5.3.1.1). Genes: tpiA (HMPREF9444_00552, E8LIK1)
  D-glyceraldehyde 3-phosphate = dihydroxyacetone phosphate [RHEA:18585]
Member: phosphoenolpyruvate carboxykinase (ATP) (EC 4.1.1.49). Genes: pckA (HMPREF9444_01148, E8LKB0)
  oxaloacetate + ATP = phosphoenolpyruvate + ADP + CO2 [RHEA:18617]

Pathway: gluconeogenesis (carbohydrate biosynthesis) in Succinatimonas hippei YIT 12066.
